Organism: Allium sativum
Source: MapMan bin assignment (PLAZA 5.0)

Subgroup 1 (2):
Asa6G03575, Asa6G02036

Subgroup 2 (20):
Asa0G00131, Asa0G03082, Asa1G04134, Asa2G02978, Asa2G03054, Asa2G03055, Asa2G04838, Asa3G00727, Asa4G02866, Asa4G02887, Asa6G01909, Asa6G05504, Asa6G05735, Asa6G06301, Asa6G06539, Asa7G02164, Asa7G03986, Asa7G06840, Asa8G04069, Asa8G06014

MapMan bin: Protein modification > phosphorylation > TKL protein kinase superfamily > RLCK-IX receptor-like protein kinase families
Identifier: 18.4.1.39
Parent bin: Protein modification > phosphorylation > TKL protein kinase superfamily
Child terms with annotated genes: Protein modification > phosphorylation > TKL protein kinase superfamily > RLCK-IX receptor-like protein kinase families > receptor-like protein kinase (RLCK-IXa) (2); Protein modification > phosphorylation > TKL protein kinase superfamily > RLCK-IX receptor-like protein kinase families > receptor-like protein kinase (RLCK-IXb) (20)
